Pathway: Pentose and glucuronate interconversions - Photobacterium profundum
KEGG pathway ppr00040
Organism: Photobacterium profundum (Prokaryotes > Bacteria > other Gammaproteobacteria > Photobacterium)
The steps and any description are KEGG's general ones. This genome's genes are matched to them by orthology.
Class: Metabolism > Carbohydrate metabolism

## Glucuronate degradation, glucuronate => pyruvate + glyceraldehyde-3P (module M00061, complete in this genome)
Step 1: D-Glucuronate <=> D-Fructuronate (R01482, EC 5.3.1.12). Catalysed by glucuronate isomerase: UXAC (PBPRB1515).
Step 2: D-Fructuronate <=> D-Mannonate. D-Mannonate + NAD+ <=> D-Fructuronate + NADH + H+ (R02454, EC 1.1.1.57). Catalysed by fructuronate reductase: Y2903 (PBPRB1880).
Step 3: D-Mannonate <=> 2-Dehydro-3-deoxy-D-gluconate. D-Mannonate <=> 2-Dehydro-3-deoxy-D-gluconate + H2O (R05606, EC 4.2.1.8). Catalysed by mannonate dehydratase: UXUA (PBPRB1874).
Step 4: 2-Dehydro-3-deoxy-D-gluconate <=> 2-Dehydro-3-deoxy-6-phospho-D-gluconate. ATP + 2-Dehydro-3-deoxy-D-gluconate <=> ADP + 2-Dehydro-3-deoxy-6-phospho-D-gluconate (R01541, EC 2.7.1.45). Catalysed by 2-dehydro-3-deoxygluconokinase: ECS4406 (PBPRA1275), KDGK (PBPRB0158), C4337 (PBPRB1733), YPO3990 (PBPRB1882).
Step 5: 2-Dehydro-3-deoxy-6-phospho-D-gluconate <=> Pyruvate + D-Glyceraldehyde 3-phosphate. 2-Dehydro-3-deoxy-6-phospho-D-gluconate <=> D-Glyceraldehyde 3-phosphate + Pyruvate (R05605, EC 4.1.2.14). Catalysed by 2-dehydro-3-deoxyphosphogluconate aldolase / (4S)-4-hydroxy-2-oxoglutarate aldolase: PLU0178 (PBPRA1276), EDA (PBPRB0159), VV21072 (PBPRB1732), PLU0178 (PBPRB1883).

## Galacturonate degradation, bacteria, galacturonate => pyruvate + glyceraldehyde-3P (module M00631, complete in this genome)
Step 1: D-Galacturonate <=> D-Tagaturonate (R01983, EC 5.3.1.12). Catalysed by glucuronate isomerase: UXAC.
Step 2: D-Tagaturonate => D-Altronate. D-Altronate + NAD+ <=> D-Tagaturonate + NADH + H+ (R02555, EC 1.1.1.58). Catalysed by tagaturonate reductase: PBPRB1516.
Step 3: D-Altronate => 2-Dehydro-3-deoxy-D-gluconate. D-Altronate <=> 2-Dehydro-3-deoxy-D-gluconate + H2O (R01540, EC 4.2.1.7). Catalysed by altronate hydrolase: SF3131 (PBPRB1517).
Step 4: 2-Dehydro-3-deoxy-D-gluconate <=> 2-Dehydro-3-deoxy-6-phospho-D-gluconate. Reaction R01541 (ECS4406, KDGK, C4337, YPO3990), as in step 4 of module M00061.
Step 5: 2-Dehydro-3-deoxy-6-phospho-D-gluconate <=> Pyruvate + D-Glyceraldehyde 3-phosphate. Reaction R05605 (PLU0178, EDA, VV21072), as in step 5 of module M00061.

## Further reactions
- UDP-glucose <=> UDP-glucuronate. UDP-glucose + H2O + 2 NAD+ <=> UDP-glucuronate + 2 NADH + 2 H+ (R00286, EC 1.1.1.22). Catalysed by UDPglucose 6-dehydrogenase: NE1343 (PBPRA2657), UGD (PBPRA2675).
- D-Xylulose <=> D-Xylulose 5-phosphate. ATP + D-Xylulose <=> ADP + D-Xylulose 5-phosphate (R01639, EC 2.7.1.17). Catalysed by xylulokinase: S4161 (PBPRA0467).
- D-Glucose 1-phosphate => UDP-glucose. UTP + D-Glucose 1-phosphate <=> Diphosphate + UDP-glucose (R00289, EC 2.7.7.9). Catalysed by UTP--glucose-1-phosphate uridylyltransferase: Y2631 (PBPRA2642), SO1665 (PBPRA2674).
- 3-Dehydro-L-gulonate 6-phosphate => L-Xylulose 5-phosphate. 3-Dehydro-L-gulonate 6-phosphate + H+ <=> L-Xylulose 5-phosphate + CO2 (R07125, EC 4.1.1.85). Catalysed by 3-dehydro-L-gulonate-6-phosphate decarboxylase: SGBH (PBPRB0276).
- D-Xylose <=> D-Xylulose (R01432, EC 5.3.1.5). Catalysed by xylose isomerase: PLU2275 (PBPRA0457).
- Pectate => 4-(4-Deoxy-alpha-D-gluc-4-enuronosyl)-D-galacturonate. Pectate <=> 4-(4-Deoxy-alpha-D-gluc-4-enuronosyl)-D-galacturonate + Pectate (R02361, EC 4.2.2.9). Catalysed by pectate disaccharide-lyase: PELX (PBPRB1725).
- 4-(4-Deoxy-alpha-D-gluc-4-enuronosyl)-D-galacturonate => 5-Dehydro-4-deoxy-D-glucuronate. 4-(4-Deoxy-alpha-D-gluc-4-enuronosyl)-D-galacturonate <=> 2 5-Dehydro-4-deoxy-D-glucuronate (R04382, EC 4.2.2.6). Catalysed by oligogalacturonide lyase: YPO1713 (PBPRB1722).
- 5-Dehydro-4-deoxy-D-glucuronate <=> (4S)-4,6-Dihydroxy-2,5-dioxohexanoate (R04383, EC 5.3.1.17). Catalysed by 4-deoxy-L-threo-5-hexosulose-uronate ketol-isomerase: PBPRB0148, PBPRB1731.
- Digalacturonate => 4-Deoxy-L-threo-hex-4-enopyranuronate. Digalacturonate <=> 4-Deoxy-L-threo-hex-4-enopyranuronate + D-Galacturonate (R13198, EC 4.2.2.6). Catalysed by oligogalacturonide lyase: YPO1713.
- 4-Deoxy-L-threo-hex-4-enopyranuronate <=> 5-Dehydro-4-deoxy-D-glucuronate (R13196, EC 4.2.99.25). Catalysed by unsaturated pyranuronate lyase: ATU3145 (PBPRB1735).
- 2-Dehydro-3-deoxy-D-gluconate <=> (4S)-4,6-Dihydroxy-2,5-dioxohexanoate. 2-Dehydro-3-deoxy-D-gluconate + NAD+ <=> (4S)-4,6-Dihydroxy-2,5-dioxohexanoate + NADH + H+ (R01542, EC 1.1.1.127). Catalysed by 2-dehydro-3-deoxy-D-gluconate 5-dehydrogenase: KDUD (PBPRB0149), YPO1724 (PBPRB1737).
- D-Ribulose 5-phosphate <=> D-Xylulose 5-phosphate (R01529, EC 5.1.3.1). Catalysed by ribulose-phosphate 3-epimerase: STM3483 (PBPRA0284).
- D-Ribulose <=> D-Ribulose 5-phosphate. ATP + D-Ribulose <=> ADP + D-Ribulose 5-phosphate (R01526, EC 2.7.1.47). Catalysed by D-ribulokinase: ATU4324 (PBPRB0722).
- L-Ribulose 5-phosphate <=> L-Xylulose 5-phosphate (R03244, EC 5.1.3.22). Catalysed by L-ribulose-5-phosphate 3-epimerase: SGBU (PBPRB0269).
- L-Ribulose 5-phosphate <=> D-Xylulose 5-phosphate (R05850, EC 5.1.3.4). Catalysed by L-ribulose-5-phosphate 4-epimerase: SGBE (PBPRB0275).

## Modules complete in this genome
- Glucuronate degradation, glucuronate => pyruvate + glyceraldehyde-3P (M00061)
- Galacturonate degradation, bacteria, galacturonate => pyruvate + glyceraldehyde-3P (M00631)
